Generation of precursor metabolites and energy

Organism: Arabidopsis thaliana
Source: Plant Reactome R-ATH-2961031; GO: generation of precursor metabolites and energy (GO:0006091)

Inferred computationally, by protein orthology, from the curated rice pathway; names of forms and residue numbers follow that pathway's proteins.

Part of: Metabolism and regulation
Child pathways:
- Mitochondrial pyruvate metabolism
- TCA cycle (plant)

Genes (sub-pathways included) (25): ACO1, AT2G20420, AT3G55410, AT4G26910, AT5G08300, AT5G23250, AT5G55070, AT5G65750, ATCS, CSY5, FUM1, FUM2, IDH-III, IDH-V, IDH-VI, NAD-ME1, NAD-ME2, SDH1-1, SDH1-2, SDH2-1, SDH2-2, mMDH1, mMDH2, mtLPD1, mtLPD2